Acetoin degradation in Nonomuraea rubra

Class: Ketone degradation. Proteins placed by automatic annotation (unreviewed entries).

Other members. Genes: HD593_011242 (A0A7X0P7F8)
